Fgf13
Organism: Rattus norvegicus (translated from human by orthology)
Evidence: text mining, prediction, high-throughput screens or automatic expansion of pathway diagrams; not curated as such by hand
Identifier: Q9ERW3
Protein name: Fibroblast growth factor 13

Text-mined or predicted regulation:
- A0A0G2JSI8 regulates transcription of Fgf13 [ARACNe-GTEx, HTRIdb, RegNetwork, TRED, DoRothEA confidence D; PMID 20610535]
- Transcription factors without a cited paper, each regulates transcription of Fgf13: A0A0G2K331, A6HB98, A6ILF7, A6KCI3, Arnt, Atf7, B0BMU5, Eomes, Ikzf1, Meis2, Nme2, Q6MG87 [ReMap, DoRothEA confidence D]; A0A8I5ZMQ8, A6IHU9, A6KC47, Fos, Foxa1, Mitf, Prdm14, Tfap2c [PAZAR, DoRothEA confidence D]; A0A8I5ZY95, Hoxb7 [RegNetwork, TRED, DoRothEA confidence D]; Gata3 [HOCOMOCO, PAZAR, DoRothEA confidence C]; Mafg [HOCOMOCO, ReMap, DoRothEA confidence C]